1,4-dihydroxy-2-naphthoate biosynthesis in Shewanella piezotolerans WP3

Class: Quinol/quinone metabolism. Proteins placed by automatic annotation (unreviewed entries).

Sub-pathway: 1,4-dihydroxy-2-naphthoate from chorismate
Step 1 of 7: isochorismate synthase (EC 5.4.4.2). Genes: menF (swp_4972, B8CVB2)
  chorismate = isochorismate [RHEA:18985]
Step 2 of 7: 2-succinyl-5-enolpyruvyl-6-hydroxy-3-cyclohexene-1-carboxylic-acid synthase (EC 2.2.1.9). Genes: menD (swp_4792, B8CUU5)
  isochorismate + 2-oxoglutarate + H(+) = 5-enolpyruvoyl-6-hydroxy-2-succinyl-cyclohex-3-ene-1-carboxylate + CO2 [RHEA:25593]
Step 3 of 7: 2-succinyl-6-hydroxy-2,4-cyclohexadiene-1-carboxylate synthase (EC 4.2.99.20). Genes: menH (swp_4793, B8CUU6)
  5-enolpyruvoyl-6-hydroxy-2-succinyl-cyclohex-3-ene-1-carboxylate = (1R,6R)-6-hydroxy-2-succinyl-cyclohexa-2,4-diene-1-carboxylate + pyruvate [RHEA:25597]
Step 6 of 7: 1,4-dihydroxy-2-naphthoyl-CoA synthase (EC 4.1.3.36). Genes: menB (swp_5136, B8CVS5)
  2-succinylbenzoyl-CoA + H(+) = 1,4-dihydroxy-2-naphthoyl-CoA + H2O [RHEA:26562]
